1-deoxy-D-xylulose 5-phosphate biosynthesis in Solitalea longa

Class: Metabolic intermediate biosynthesis. Proteins placed by automatic annotation (unreviewed entries).

Sub-pathway: 1-deoxy-D-xylulose 5-phosphate from D-glyceraldehyde 3-phosphate and pyruvate
Step 1 of 1: 1-deoxy-D-xylulose-5-phosphate synthase (EC 2.2.1.7). Genes: dxs (C3K47_01825, A0A2S5A9K6)
  D-glyceraldehyde 3-phosphate + pyruvate + H(+) = 1-deoxy-D-xylulose 5-phosphate + CO2 [RHEA:12605]
